MapMan bin: Nutrient uptake > metal homeostasis > iron > iron storage > iron transporter (PIC)
Species: Actinidia chinensis
Database: MapMan bin assignment (PLAZA 5.0)
Identifier: 25.4.2.4.2
Parent bin: Nutrient uptake > metal homeostasis > iron > iron storage

Genes assigned to this bin (3):
- Actinidia05493
- Actinidia17478
- Actinidia00412
